A KEGG organism pathway
Organism: Diachasma alloeum (Eukaryotes > Animals > Insects > Hymenoptera)
The steps and any description are KEGG's general ones. This genome's genes are matched to them by orthology.

Interactions and regulation (reference wiring, genes placed by orthology)
Col4a1/107037563 [COL2A]/107038119 [COL4A] activates mys/107036290 [ITGB1].
LanB2 group (LanB2, LanB1, wb, LanA) activates mys/107036290 [ITGB1].
Col4a1/107037563 [COL2A]/107038119 [COL4A] activates mys/107036290 [ITGB1].
LanB2 group activates mys/107036290 [ITGB1].
LanB2 group activates mys/107036290 [ITGB1].
Tsp activates mys/107036290 [ITGB1].
Col4a1/107037563 [COL2A]/107038119 [COL4A] activates mys/107036290 [ITGB1].
Col4a1/107037563 [COL2A]/107038119 [COL4A] activates the complex of 107043308 [ITGA9] + mys/107036290 [ITGB1].
LanB2 group activates the complex of 107043308 [ITGA9] + mys/107036290 [ITGB1].
LanB2 group activates 107035510 [SV2] group (107035510 [SV2], 107035515 [SV2], 107043010 [SV2], 107043240 [SV2], 107043422 [SV2], 107048490 [SV2], 107048850 [SV2], 107048935 [SV2], 107040363 [SV2]).
Col4a1/107037563 [COL2A]/107038119 [COL4A] activates mys/107036290 [ITGB1].
Col4a1/107037563 [COL2A]/107038119 [COL4A] activates mys/107036290 [ITGB1].
LanB2 group activates mys/107036290 [ITGB1].
LanB2 group activates 107046618 [DAG1].
107039557 [AGRN] activates 107046618 [DAG1].
LanB2 group activates the complex of mew + mys/107036290 [ITGB1].

Genes
107037563: collagen alpha-1(II) chain [K19719]
Col4a1 (107038115): collagen alpha-1(IV) chain [K06237]
107038119: collagen alpha-5(IV) chain [K06237]
wb (107046729): laminin subunit alpha-1 [K05637]
LanA (107041178): laminin subunit alpha [K06240]
LanB1 (107037998): laminin subunit beta-1 [K05636]
LanB2 (107040456): laminin subunit gamma-1 [K05635]
Tsp (107048071): cartilage oligomeric matrix protein isoform X1 [K04659]
107039557: agrin [K06254]
107043306: integrin alpha-8 [K06483]
107046299: integrin alpha-4 [K06483]
mew (107044588): integrin alpha-PS1 isoform X1 [K06583]
107043308: integrin alpha-V [K06585]
107036290: integrin beta-PS [K05719]
mys (107042640): integrin beta-PS [K05719]
107035510: synaptic vesicle glycoprotein 2C [K06258]
107035515: synaptic vesicle glycoprotein 2C [K06258]
107043010: synaptic vesicle glycoprotein 2A isoform X1 [K06258]
107043240: synaptic vesicle glycoprotein 2B [K06258]
107043422: synaptic vesicle glycoprotein 2B [K06258]
107048490: synaptic vesicle glycoprotein 2C isoform X1 [K06258]
107048850: synaptic vesicle glycoprotein 2A [K06258]
107048935: synaptic vesicle glycoprotein 2B [K06258]
107040363: synaptic vesicle glycoprotein 2B isoform X1 [K06258]
107046618: dystroglycan isoform X1 [K06265]

Name of this pathway: ECM-receptor interaction - Diachasma alloeum
KEGG pathway dam04512
Class: Environmental Information Processing > Signaling molecules and interaction
